Cornified envelope formation - Hymenobacter sedentarius
KEGG pathway hyg04382
Organism: Hymenobacter sedentarius (Prokaryotes > Bacteria > Bacteroidota > Hymenobacter)
Projected from a reference pathway through KEGG orthologs, so not all of it need apply to this organism.
Class: Organismal Systems > Development and regeneration

[Genes]
* AUC43_17120: glycosyl hydrolase [K01201; EC 3.2.1.45]
* AUC43_13085: histidine ammonia-lyase [K01745; EC 4.3.1.3]
